# C5-Branched dibasic acid metabolism - Actinomadura citrea
KEGG pathway acir00660
Organism: Actinomadura citrea (Prokaryotes > Bacteria > Actinomycetota > Actinomadura)
Genes are placed on KEGG's reference pathway by orthology. The organism may not use every step.
Class: Metabolism > Carbohydrate metabolism

[Isoleucine biosynthesis, pyruvate => 2-oxobutanoate (module M00535, partly present)]
1. Pyruvate => (R)-2-Methylmalate. Reaction R07399. No gene is listed for this step.
2. (R)-2-Methylmalate <=> 2-Methylmaleate. (R)-2-Methylmalate <=> 2-Methylmaleate + H2O (R03896, EC 4.2.1.35). Catalysed by 3-isopropylmalate/(R)-2-methylmalate dehydratase large subunit: leuC (OG979_07105), OG979_35465; 3-isopropylmalate/(R)-2-methylmalate dehydratase small subunit: leuD (OG979_07100), OG979_35460.
3. 2-Methylmaleate <=> D-erythro-3-Methylmalate. 2-Methylmaleate + H2O <=> D-erythro-3-Methylmalate (R03898, EC 4.2.1.35). Catalysed by 3-isopropylmalate/(R)-2-methylmalate dehydratase large subunit: leuC, OG979_35465; 3-isopropylmalate/(R)-2-methylmalate dehydratase small subunit: leuD, OG979_35460.
4. D-erythro-3-Methylmalate <=> 2-Oxobutanoate. 2-Oxobutanoate + CO2 + NADH + H+ <=> D-erythro-3-Methylmalate + NAD+ (R00994, EC 1.1.1.85). Catalysed by 3-isopropylmalate dehydrogenase: OG979_07345.

[Further reactions]
Pyruvate => Parapyruvate. Parapyruvate <=> 2 Pyruvate (R00008, EC 4.1.3.17). Catalysed by 4-hydroxy-4-methyl-2-oxoglutarate aldolase: OG979_33845.
Pyruvate => (S)-2-Acetolactate. (S)-2-Acetolactate + CO2 <=> 2 Pyruvate (R00226, EC 2.2.1.6). Catalysed by acetolactate synthase I/II/III large subunit: OG979_07400, OG979_28005, OG979_35870; acetolactate synthase I/III small subunit: ilvN (OG979_07395).
Itaconate <=> Itaconyl-CoA. ATP + Itaconate + CoA <=> ADP + Orthophosphate + Itaconyl-CoA (R02404, EC 6.2.1.5). Catalysed by succinyl-CoA synthetase alpha subunit: sucD (OG979_23380); succinyl-CoA synthetase beta subunit: sucC (OG979_23375).
Itaconyl-CoA <=> Itaconate. Succinyl-CoA + Itaconate <=> Succinate + Itaconyl-CoA (R02407, EC 2.8.3.-). Catalysed by itaconate CoA-transferase: OG979_00480.
(3S)-Citramalyl-CoA <=> Itaconyl-CoA. (3S)-Citramalyl-CoA <=> Itaconyl-CoA + H2O (R02491, EC 4.2.1.56). Catalysed by itaconyl-CoA hydratase: OG979_01530.
(S)-2-Methylmalate <=> (3S)-Citramalyl-CoA. Succinyl-CoA + (S)-2-Methylmalate <=> Succinate + (3S)-Citramalyl-CoA (R03154, EC 2.8.3.22). Catalysed by itaconate CoA-transferase: OG979_00480.
